Fatty acid elongation in Photobacterium phosphoreum
Subsystem of Photobacterium_phosphoreum_MAG_01__testmultiplegenomes_RAST_fbamodel_SEED_model (TheMEMOLab/SalmonMicrobialGenomeAtlas_SMGA), a genome-scale metabolic model of Photobacterium phosphoreum. It holds 13 reactions and 2 genes.
The model file names no subsystems; reactions are grouped by the subsystem or pathway that their identifiers have in BiGG, VMH, KEGG or MetaCyc, so a group may be only a fragment of its pathway.

- (S)-3-Hydroxyhexadecanoyl-CoA <=> H2O + (2E)-Hexadecenoyl-CoA in the cytosol_0. (S)-3-Hydroxyhexadecanoyl-CoA hydro-lyase (EC 4.2.1.17, 4.2.1.74), encoded by Photobacterium_phosphoreum_MAG_01__testmultiplegenomes.RAST.CDS.854.
- NAD + (S)-Hydroxyhexanoyl-CoA <=> NADH + H+ + 3-Oxohexanoyl-CoA in the cytosol_0. (S)-Hydroxyhexanoyl-CoA:NAD+ oxidoreductase (EC 1.1.1.211, 1.1.1.35), encoded by Photobacterium_phosphoreum_MAG_01__testmultiplegenomes.RAST.CDS.854.
- Acetyl-CoA + Butyryl-CoA <=> CoA + 3-Oxohexanoyl-CoA in the cytosol_0. butanoyl CoA acetyl CoA C butanoyltransferase (EC 2.3.1.16, 2.3.1.9), encoded by Photobacterium_phosphoreum_MAG_01__testmultiplegenomes.RAST.CDS.855.
- (S)-Hydroxyhexanoyl-CoA <=> H2O + (2E)-Hexenoyl-CoA in the cytosol_0. (S)-Hydroxyhexanoyl-CoA hydro-lyase (EC 4.2.1.-, 4.2.1.17, 4.2.1.74), encoded by Photobacterium_phosphoreum_MAG_01__testmultiplegenomes.RAST.CDS.854.
- Acetyl-CoA + Hexanoyl-CoA <=> CoA + 3-Oxooctanoyl-CoA in the cytosol_0. Hexanoyl-CoA:acetyl-CoA C-acyltransferase (EC 2.3.1.16), encoded by Photobacterium_phosphoreum_MAG_01__testmultiplegenomes.RAST.CDS.855.
- (S)-Hydroxydecanoyl-CoA <=> H2O + (2E)-Decenoyl-CoA in the cytosol_0. (S)-Hydroxydecanoyl-CoA hydro-lyase (EC 4.2.1.17, 4.2.1.74), encoded by Photobacterium_phosphoreum_MAG_01__testmultiplegenomes.RAST.CDS.854.
- (S)-3-Hydroxydodecanoyl-CoA <=> H2O + (2E)-Dodecenoyl-CoA in the cytosol_0. (S)-3-Hydroxydodecanoyl-CoA hydro-lyase (EC 4.2.1.17, 4.2.1.74), encoded by Photobacterium_phosphoreum_MAG_01__testmultiplegenomes.RAST.CDS.854.
- Acetyl-CoA + Octanoyl-CoA <=> CoA + 3-Oxodecanoyl-CoA in the cytosol_0. Octanoyl-CoA:acetyl-CoA C-acyltransferase (EC 2.3.1.16), encoded by Photobacterium_phosphoreum_MAG_01__testmultiplegenomes.RAST.CDS.855 or Photobacterium_phosphoreum_MAG_01__testmultiplegenomes.RAST.CDS.855.
- Acetyl-CoA + Myristoyl-CoA <=> CoA + 3-Oxopalmitoyl-CoA in the cytosol_0. myristoyl-CoA:acetylCoA C-myristoyltransferase (EC 2.3.1.155, 2.3.1.16), encoded by Photobacterium_phosphoreum_MAG_01__testmultiplegenomes.RAST.CDS.855.
- (S)-Hydroxyoctanoyl-CoA <=> H2O + (2E)-Octenoyl-CoA in the cytosol_0. (S)-Hydroxyoctanoyl-CoA hydro-lyase (EC 4.2.1.17, 4.2.1.74), encoded by Photobacterium_phosphoreum_MAG_01__testmultiplegenomes.RAST.CDS.854.
- Acetyl-CoA + Decanoyl-CoA <=> CoA + 3-Oxododecanoyl-CoA in the cytosol_0. Decanoyl-CoA:acetyl-CoA C-acyltransferase (EC 2.3.1.16), encoded by Photobacterium_phosphoreum_MAG_01__testmultiplegenomes.RAST.CDS.855 or Photobacterium_phosphoreum_MAG_01__testmultiplegenomes.RAST.CDS.855.
- (S)-3-Hydroxytetradecanoyl-CoA <=> H2O + (2E)-Tetradecenoyl-CoA in the cytosol_0. (S)-3-Hydroxytetradecanoyl-CoA hydro-lyase (EC 4.2.1.17, 4.2.1.74), encoded by Photobacterium_phosphoreum_MAG_01__testmultiplegenomes.RAST.CDS.854.
- Acetyl-CoA + Lauroyl-CoA <=> CoA + 3-Oxotetradecanoyl-CoA in the cytosol_0. Lauroyl-CoA:acetyl-CoA C-acyltransferase (EC 2.3.1.16), encoded by Photobacterium_phosphoreum_MAG_01__testmultiplegenomes.RAST.CDS.855 or Photobacterium_phosphoreum_MAG_01__testmultiplegenomes.RAST.CDS.855.

Genes: Photobacterium_phosphoreum_MAG_01__testmultiplegenomes.RAST.CDS.854, Photobacterium_phosphoreum_MAG_01__testmultiplegenomes.RAST.CDS.855